# External stimuli response > temperature > heat response > cytosolic chaperone (Hsp101)

Organism: Marchantia polymorpha
Source: MapMan bin assignment (PLAZA 5.0)

Genes assigned to this bin (1):
- Mapoly0033s0015

Identifier: 26.4.2.3
Parent bin: External stimuli response > temperature > heat response
